N(7)-methylguanine-tRNA biosynthesis in Crinalium epipsammum PCC 9333

Class: tRNA modification. Proteins placed by automatic annotation (unreviewed entries).

Member: tRNA (guanine(46)-N(7))-methyltransferase (EC 2.1.1.33). Genes: trmB (Cri9333_4622, K9W6K8)
  guanosine(46) in tRNA + S-adenosyl-L-methionine = N(7)-methylguanosine(46) in tRNA + S-adenosyl-L-homocysteine [RHEA:42708]
